Organism: Lactococcus fujiensis JCM 16395. Proteins placed by automatic annotation (unreviewed entries).

Sub-pathway: UMP from uracil
Step 1 of 1: uracil phosphoribosyltransferase (EC 2.4.2.9). Genes: upp (RT41_GL001178, A0A2A5RHZ8)
  UMP + diphosphate = 5-phospho-alpha-D-ribose 1-diphosphate + uracil [RHEA:13017]

Sub-pathway: UMP from uridine
Step 1 of 1: uridine/cytidine kinase (EC 2.7.1.48). Genes: udk (RT41_GL000135, A0A2A5RPL0)
  cytidine + ATP = CMP + ADP + H(+) [RHEA:24674]
  uridine + ATP = UMP + ADP + H(+) [RHEA:16825]

Pathway: UMP biosynthesis via salvage pathway (pyrimidine metabolism) in Lactococcus fujiensis JCM 16395.
